Pathway: Vitamin B6 metabolism - Drosophila willistoni
KEGG pathway dwi00750
Organism: Drosophila willistoni (Eukaryotes > Animals > Insects > Diptera)
Projected from a reference pathway through KEGG orthologs, so not all of it need apply to this organism.
Class: Metabolism > Metabolism of cofactors and vitamins

[Reactions]
  2-Oxo-3-hydroxy-4-phosphobutanoate <=> O-Phospho-4-hydroxy-L-threonine. O-Phospho-4-hydroxy-L-threonine + 2-Oxoglutarate <=> 2-Oxo-3-hydroxy-4-phosphobutanoate + L-Glutamate (R05085, EC 2.6.1.52). Catalysed by phosphoserine aminotransferase: 6649600.
  Pyridoxine phosphate => Pyridoxal phosphate. Pyridoxine phosphate + Oxygen <=> Hydrogen peroxide + Pyridoxal phosphate (R00278, EC 1.4.3.5). Catalysed by pyridoxamine 5'-phosphate oxidase: 6644556, sgll (6647682), 6647683.
  Pyridoxal => Pyridoxal phosphate. ATP + Pyridoxal <=> ADP + Pyridoxal phosphate (R00174, EC 2.7.1.35). Catalysed by pyridoxine kinase: 6639104.
  Pyridoxal phosphate => Pyridoxal. Pyridoxal phosphate + H2O <=> Pyridoxal + Orthophosphate (R00173, EC 3.1.3.74). Catalysed by pyridoxal phosphate phosphatase PHOSPHO2: 6644649, 6648786.
  Pyridoxine <=> Pyridoxal. Pyridoxine + Oxygen <=> Pyridoxal + Hydrogen peroxide (R01711, EC 1.4.3.5). Catalysed by pyridoxamine 5'-phosphate oxidase: 6644556, sgll, 6647683.
  Pyridoxine => Pyridoxine phosphate. ATP + Pyridoxine <=> ADP + Pyridoxine phosphate (R01909, EC 2.7.1.35). Catalysed by pyridoxine kinase: 6639104.
  Pyridoxine phosphate => Pyridoxine. Pyridoxine + Orthophosphate <=> Pyridoxine phosphate + H2O (R01911, EC 3.1.3.74). Catalysed by pyridoxal phosphate phosphatase PHOSPHO2: 6644649, 6648786.
  Pyridoxamine phosphate => Pyridoxal phosphate. Pyridoxamine phosphate + H2O + Oxygen <=> Pyridoxal phosphate + Ammonia + Hydrogen peroxide (R00277, EC 1.4.3.5). Catalysed by pyridoxamine 5'-phosphate oxidase: 6644556, sgll, 6647683.
  Pyridoxamine <=> Pyridoxal. Pyridoxamine + H2O + Oxygen <=> Pyridoxal + Ammonia + Hydrogen peroxide (R01710, EC 1.4.3.5). Catalysed by pyridoxamine 5'-phosphate oxidase: 6644556, sgll, 6647683.
  Pyridoxamine => Pyridoxamine phosphate. ATP + Pyridoxamine <=> ADP + Pyridoxamine phosphate (R02493, EC 2.7.1.35). Catalysed by pyridoxine kinase: 6639104.
  Pyridoxamine phosphate => Pyridoxamine. Pyridoxamine + Orthophosphate <=> Pyridoxamine phosphate + H2O (R02494, EC 3.1.3.74). Catalysed by pyridoxal phosphate phosphatase PHOSPHO2: 6644649, 6648786.
